Pathway: Axon guidance - Cervus canadensis (wapiti)
KEGG pathway ccad04360
Organism: Cervus canadensis (wapiti) (Eukaryotes > Animals > Mammals > Artiodactyla)
Derived from the reference map by orthology, which does not show that the pathway is active here.
Class: Organismal Systems > Development and regeneration

Interactions and regulation (reference wiring, genes placed by orthology):
- Key: -> activation, -| inhibition, => induced expression, =| repressed expression, --- binding, -+- dissociation, ..> indirect effect, -/- lost interaction, ... state change.
- NTNG1 --- LRRC4C
- NTN1 -> DCC; the complex of DCC + UNC5C group (UNC5C, UNC5D, UNC5A, UNC5B)
- DCC -> PLCG1/PLCG2
- DCC -> PTK2 (phosphorylation)
- DCC --- NCK1
- NCK1 --- PAK1 group (PAK1, PAK2, PAK3, PAK4, PAK5, PAK6)
- PTK2 -> FYN; SRC
- SRC -> RAC1 group (RAC1, RAC2, RAC3, 122448567 [RAC1]); CDC42
- CDC42 -> PAK1 group; ABLIM2/ABLIM3/ABLIM1
- RAC1 group -> PAK1 group; ABLIM2/ABLIM3/ABLIM1
- FYN -> RAC1 group; CDC42
- FYN -| RHOA
- RHOA -> ROCK1/ROCK2
- PLCG1/PLCG2 -> Calcium cation (indirect effect)
- Calcium cation -> PPP3CA group (PPP3CA, PPP3CC, PPP3CB, PPP3R2, PPP3R1)
- PPP3CA group -> NFATC2/NFATC3/NFATC4 (dephosphorylation)
- NTNG2 --- LRRC4
- RGMA -> NEO1
- NEO1 -> PTK2
- NEO1 --- ARHGEF12
- PTK2 -> RHOA (indirect effect)
- ROCK1/ROCK2 -> MYL5 group (MYL5, MYL9, 122437006 [MYL9], 122425824 [MYL12], 122425826 [MYL12], 122436681 [MYL12], 122454534 [MYL12], 122454885 [MYL12], 122454899 [MYL12]) (phosphorylation)
- PTK2 -> DCC; UNC5C group (phosphorylation)
- UNC5C group --- PTPN11/122452471 [PTPN11]
- SRC -> DCC; UNC5C group (phosphorylation)
- EFNA1 group (EFNA1, EFNA3, EFNA4, EFNA5, EFNA2) -> RASA1; FYN; EPHA1 group (EPHA1, EPHA2, EPHA3, EPHA4, EPHA5, EPHA6, EPHA7, EPHA8)
- EPHA1 group -> ABL1; RASA1; NGEF
- NGEF -> RHOA
- NGEF -| RAC1 group; CDC42
- RASA1 -| HRAS group (HRAS, KRAS, NRAS, 122446047 [KRAS])
- HRAS group -> MAPK3/MAPK1/122447261 [ERK] (indirect effect)
- ABL1 -> ENAH
- EFNB1/EFNB3/EFNB2 -> NCK2; EPHB1 group (EPHB1, EPHB2, EPHB3, EPHB4, EPHB6)
- EFNB1/EFNB3/EFNB2 --- RGS3
- RGS3 -| GNAI2/GNAI3/GNAI1
- NCK2 -> PTK2
- EPHB1 group -> ABL1; RASA1; NGEF
- CXCL12 -> CXCR4
- CXCR4 -> GNAI2/GNAI3/GNAI1
- SLIT1 -> ROBO2; ROBO1
- ROBO1 -> SRGAP3/SRGAP1/SRGAP2; the complex of NCK2 + PAK1 group
- the complex of NCK2 + PAK1 group -> RAC1 group
- SRGAP3/SRGAP1/SRGAP2 -| CDC42
- ROBO2 -> SRGAP3/SRGAP1/SRGAP2; the complex of NCK2 + PAK1 group
- SLIT2 -> ROBO2; ROBO1
- ROBO3 -| ROBO1
- ABL1 -> ENAH; ROBO2; ROBO1 (phosphorylation)
- PAK1 group --- NCK2
- SEMA3F group (SEMA3F, SEMA3G, SEMA3B, SEMA3D, SEMA3A, SEMA3E, SEMA3C) -> NRP1
- L1CAM -> NRP1
- FES -> PLXNA1 group (PLXNA1, PLXNA3, PLXNA4, PLXNA2); the complex of DPYSL2 + DPYSL5 (phosphorylation)
- PLXNA1 group -> RAC1 group
- PLXNA1 group --- RND1; NRP1
- PAK1 group -> LIMK1/LIMK2 (phosphorylation)
- LIMK1/LIMK2 -| CFL1 group (CFL1, CFL2, 122426540 [CFL], 122426558 [CFL]) (phosphorylation)
- RND1 -| RHOA
- FYN -> PLXNA1 group (phosphorylation)
- RHOD -| RND1
- RHOD --- PLXNA1 group
- DPYSL5 --- DPYSL2
- GSK3B -> DPYSL2 (phosphorylation)
- SEMA4D group (SEMA4D, SEMA4A, SEMA4C, SEMA4F, SEMA4G, SEMA4B) -> PLXNB2/PLXNB1/PLXNB3
- PLXNB2/PLXNB1/PLXNB3 -| RAC1 group; RRAS
- PLXNB2/PLXNB1/PLXNB3 --- MET; RND1; ARHGEF12
- RRAS -> RHOA
- RHOA -> RAF1 (indirect effect)
- ARHGEF12 -> RHOA
- RND1 -> RHOA
- SEMA7A -> PLXNC1; ITGB1
- ITGB1 -> PTK2 (indirect effect)
- PTK2 -> MAPK3/MAPK1/122447261 [ERK] (indirect effect)
- SHH -> PTCH1; BOC
- PTCH1 -> SMO
- SMO -> PRKCA
- SMO -> Calcium cation (indirect effect)
- Calcium cation -> PRKCA
- PRKCA -> ILK (phosphorylation)
- BOC -> SMO
- SMO -> FYN/SRC (phosphorylation, indirect effect)
- WNT5B/WNT5A -> FZD3; RYK
- RYK -> Calcium cation (indirect effect)
- Calcium cation -> CAMK2D group (CAMK2D, CAMK2B, CAMK2A, CAMK2G)
- FZD3 -> Calcium cation (indirect effect)
- WNT4 -> FZD3
- FZD3 -> PIK3CA group (PIK3CA, PIK3CD, PIK3R3, PIK3R2, PIK3R1, 122445271 [PIK3CA_B_D]) (indirect effect)
- PIK3CA group -> PDPK1 (indirect effect)
- PDPK1 -> the complex of PRKCZ + PARD6A/PARD6G/PARD6B + PARD3/122451294 [PARD3] (indirect effect)
- the complex of PRKCZ + PARD6A/PARD6G/PARD6B + PARD3/122451294 [PARD3] -| GSK3B (phosphorylation)
- the complex of BMP7 + GDF7 -> the complex of BMPR1B + BMPR2
- the complex of BMPR1B + BMPR2 -> LIMK1
- LIMK1 -| CFL1 group (phosphorylation)
- TRPC1 group (TRPC1, TRPC3, TRPC4, TRPC5, TRPC6) -> BMPR2
- PPP3CA group -> SSH1/SSH3/SSH2
- SSH1/SSH3/SSH2 -> CFL1 group (dephosphorylation)
- PARD3/122451294 [PARD3] --- the complex of PRKCZ + PARD6A/PARD6G/PARD6B

Genes:
- WNT4 (122426808): protein Wnt-4 isoform X1 [K00408]
- WNT5B (122423100): protein Wnt-5b [K00444]
- WNT5A (122424423): protein Wnt-5a [K00444]
- PIK3CA (122444906): phosphatidylinositol 4,5-bisphosphate 3-kinase catalytic subunit alpha isoform [K00922; EC 2.7.1.153]
- 122445271: phosphatidylinositol 4 [K00922; EC 2.7.1.153]
- PIK3CD (122451688): phosphatidylinositol 4,5-bisphosphate 3-kinase catalytic subunit delta isoform isoform X1 [K00922; EC 2.7.1.153]
- PLCG1 (122448704): 1-phosphatidylinositol 4,5-bisphosphate phosphodiesterase gamma-1 [K01116; EC 3.1.4.11]
- FZD3 (122453133): frizzled-3 isoform X1 [K02329]
- PIK3R3 (122437038): phosphatidylinositol 3-kinase regulatory subunit gamma isoform X1 [K02649]
- PIK3R2 (122440740): LOW QUALITY PROTEIN: phosphatidylinositol 3-kinase regulatory subunit beta [K02649]
- PIK3R1 (122454626): phosphatidylinositol 3-kinase regulatory subunit alpha isoform X1 [K02649]
- PRKCA (122424748): protein kinase C alpha type isoform X1 [K02677; EC 2.7.11.13]
- HRAS (122430591): GTPase HRas isoform X1 [K02833]
- GSK3B (122445589): glycogen synthase kinase-3 beta isoform X1 [K03083; EC 2.7.11.26]
- CXCR4 (122453854): C-X-C chemokine receptor type 4 [K04189]
- PARD3 (122448866): partitioning defective 3 homolog isoform X1 [K04237]
- 122451294: LOW QUALITY PROTEIN: partitioning defective 3 homolog [K04237]
- PPP3CA (122422203): serine/threonine-protein phosphatase 2B catalytic subunit alpha isoform isoform X1 [K04348; EC 3.1.3.16]
- PPP3CC (122431708): serine/threonine-protein phosphatase 2B catalytic subunit gamma isoform isoform X1 [K04348; EC 3.1.3.16]
- PPP3CB (122446399): serine/threonine-protein phosphatase 2B catalytic subunit beta isoform isoform X1 [K04348; EC 3.1.3.16]
- RASA1 (122439554): ras GTPase-activating protein 1 [K04352]
- RAF1 (122425059): RAF proto-oncogene serine/threonine-protein kinase isoform X1 [K04366; EC 2.7.11.1]
- MAPK3 (122433033): mitogen-activated protein kinase 3 [K04371; EC 2.7.11.24]
- 122447261: mitogen-activated protein kinase 1-like [K04371; EC 2.7.11.24]
- MAPK1 (122455309): mitogen-activated protein kinase 1 [K04371; EC 2.7.11.24]
- RAC1 (122433321): ras-related C3 botulinum toxin substrate 1 isoform X1 [K04392]
- 122448567: ras-related C3 botulinum toxin substrate 1-like [K04392]
- CDC42 (122426807): cell division control protein 42 homolog isoform X1 [K04393]
- PAK1 (122430687): serine/threonine-protein kinase PAK 1 isoform X1 [K04409; EC 2.7.11.1]
- PAK2 (122444682): serine/threonine-protein kinase PAK 2 [K04410; EC 2.7.11.1]
- RHOA (122424963): transforming protein RhoA [K04513]
- ROCK1 (122425883): rho-associated protein kinase 1 isoform X1 [K04514; EC 2.7.11.39]
- CAMK2D (122422042): calcium/calmodulin-dependent protein kinase type II subunit delta isoform X1 [K04515; EC 2.7.11.17]
- CAMK2B (122438529): calcium/calmodulin-dependent protein kinase type II subunit beta isoform X1 [K04515; EC 2.7.11.17]
- CAMK2A (122439705): calcium/calmodulin-dependent protein kinase type II subunit alpha isoform X1 [K04515; EC 2.7.11.17]
- CAMK2G (122446388): calcium/calmodulin-dependent protein kinase type II subunit gamma isoform X1 [K04515; EC 2.7.11.17]
- GNAI2 (122424468): guanine nucleotide-binding protein G(I) subunit alpha-2 [K04630]
- GNAI3 (122436579): guanine nucleotide-binding protein G(I) subunit alpha-3 [K04630]
- GNAI1 (122438257): guanine nucleotide-binding protein G(I) subunit alpha-1 [K04630]
- BMPR2 (122426765): bone morphogenetic protein receptor type-2 [K04671; EC 2.7.11.30]
- TRPC1 (122445240): short transient receptor potential channel 1 isoform X1 [K04964]
- TRPC3 (122453288): short transient receptor potential channel 3 isoform X1 [K04966]
- TRPC4 (122447058): transient receptor potential cation channel subfamily C member 4 [K04967]
- TRPC5 (122434967): transient receptor potential cation channel subfamily C member 5 [K04968]
- TRPC6 (122450041): transient receptor potential cation channel subfamily C member 6 [K04969]
- MET (122438342): hepatocyte growth factor receptor isoform X1 [K05099; EC 2.7.10.1]
- EPHA1 (122438774): ephrin type-A receptor 1 [K05102; EC 2.7.10.1]
- EPHA2 (122426316): ephrin type-A receptor 2 [K05103; EC 2.7.10.1]
- EPHA3 (122428631): ephrin type-A receptor 3 isoform X1 [K05104; EC 2.7.10.1]
- EPHA4 (122426319): ephrin type-A receptor 4 isoform X1 [K05105; EC 2.7.10.1]
- EPHA5 (122428118): ephrin type-A receptor 5 isoform X1 [K05106; EC 2.7.10.1]
- EPHA6 (122428898): ephrin type-A receptor 6 [K05107; EC 2.7.10.1]
- EPHA7 (122422845): ephrin type-A receptor 7 isoform X1 [K05108; EC 2.7.10.1]
- EPHA8 (122426331): ephrin type-A receptor 8 isoform X1 [K05109; EC 2.7.10.1]
- EPHB1 (122445302): ephrin type-B receptor 1 isoform X1 [K05110; EC 2.7.10.1]
- EPHB2 (122426116): ephrin type-B receptor 2 isoform X1 [K05111; EC 2.7.10.1]
- EPHB3 (122444848): ephrin type-B receptor 3 [K05112; EC 2.7.10.1]
- EPHB4 (122433506): ephrin type-B receptor 4 [K05113; EC 2.7.10.1]
- EPHB6 (122438762): ephrin type-B receptor 6 isoform X1 [K05114; EC 2.7.10.1]
- RYK (122445311): tyrosine-protein kinase RYK isoform X1 [K05128; EC 2.7.10.1]
- EFNA1 (122432667): ephrin-A1 [K05462]
- EFNA3 (122432713): ephrin-A3 isoform X1 [K05462]
- EFNA4 (122432722): ephrin-A4 isoform X1 [K05462]
- EFNA5 (122439478): ephrin-A5 isoform X1 [K05462]
- EFNA2 (122439964): ephrin-A2 [K05462]
- EFNB1 (122435124): ephrin-B [K05463]
- EFNB3 (122445821): ephrin-B [K05463]
- EFNB2 (122447205): ephrin-B [K05463]
- FYN (122422629): tyrosine-protein kinase Fyn isoform X1 [K05703; EC 2.7.10.2]
- SRC (122448145): proto-oncogene tyrosine-protein kinase Src [K05704; EC 2.7.10.2]
- ITGB1 (122447938): integrin beta-1 isoform X1 [K05719]
- PTK2 (122451056): focal adhesion kinase 1 isoform X1 [K05725; EC 2.7.10.2]
- PAK3 (122434452): serine/threonine-protein kinase PAK 3 isoform X1 [K05733; EC 2.7.11.1]
- PAK4 (122420521): serine/threonine-protein kinase PAK 4 isoform X1 [K05734; EC 2.7.11.1]
- PAK6 (122443381): serine/threonine-protein kinase PAK 6 [K05735; EC 2.7.11.1]
- PAK5 (122448747): serine/threonine-protein kinase PAK 5 isoform X1 [K05736; EC 2.7.11.1]
- LIMK1 (122432852): LIM domain kinase 1 isoform X1 [K05743; EC 2.7.11.1]
- LIMK2 (122420691): LIM domain kinase 2 isoform X1 [K05744; EC 2.7.11.1]
- ENAH (122452247): protein enabled homolog isoform X1 [K05746]
- 122426540: cofilin-1-like [K05765]
- 122426558: cofilin-1 [K05765]
- CFL1 (122430569): cofilin-1 isoform X1 [K05765]
- CFL2 (122455179): cofilin-2 isoform X1 [K05765]
- SSH1 (122422120): protein phosphatase Slingshot homolog 1 isoform X1 [K05766; EC 3.1.3.16, 3.1.3.48]
- SSH3 (122430521): protein phosphatase Slingshot homolog 3 isoform X1 [K05766; EC 3.1.3.16, 3.1.3.48]
- SSH2 (122448043): protein phosphatase Slingshot homolog 2 isoform X1 [K05766; EC 3.1.3.16, 3.1.3.48]
- PLCG2 (122420118): 1-phosphatidylinositol 4,5-bisphosphate phosphodiesterase gamma-2 isoform X1 [K05859; EC 3.1.4.11]
- PARD6A (122420789): partitioning defective 6 homolog alpha isoform X1 [K06093]
- PARD6G (122425525): partitioning defective 6 homolog gamma [K06093]
- PARD6B (122448703): partitioning defective 6 homolog beta [K06093]
- PTCH1 (122432119): protein patched homolog 1 isoform X1 [K06225]
- SMO (122438628): smoothened homolog [K06226]
- PPP3R2 (122431959): calcineurin subunit B type 2 [K06268]
- PPP3R1 (122441856): calcineurin subunit B type 1 [K06268]
- ILK (122449497): integrin-linked protein kinase [K06272; EC 2.7.11.1]
- PDPK1 (122432732): 3-phosphoinositide-dependent protein kinase 1 [K06276; EC 2.7.11.1]
- SEMA4D (122432018): semaphorin-4D isoform X1 [K06521]
- SEMA4A (122432090): semaphorin-4A [K06521]
- SEMA4C (122441376): semaphorin-4C isoform X1 [K06521]
- SEMA4F (122441470): semaphorin-4F isoform X1 [K06521]
- SEMA4G (122446025): semaphorin-4G [K06521]
- SEMA4B (122455214): semaphorin-4B isoform X1 [K06521]
- SEMA7A (122454824): semaphorin-7A [K06529]
- L1CAM (122435319): neural cell adhesion molecule L1 isoform X1 [K06550]
- PLXNC1 (122427751): plexin-C1 [K06572]
- ABL1 (122442277): tyrosine-protein kinase ABL1 isoform X1 [K06619; EC 2.7.10.2]
- NRP1 (122448312): neuropilin-1 isoform X1 [K06724]
- ROBO1 (122428963): roundabout, axon guidance receptor 1 [K06753]
- ROBO2 (122428618): roundabout, axon guidance receptor 2 [K06754]
- ROBO3 (122431373): roundabout, axon guidance receptor 3 [K06755]
- DCC (122425850): deleted in colorectal carcinoma [K06765]
- NEO1 (122443132): neogenin isoform X1 [K06766]
- PLXNA1 (122424541): plexin A [K06820]
- PLXNA3 (122435081): plexin A [K06820]
- PLXNA4 (122438656): plexin A [K06820]
- PLXNA2 (122451944): plexin A [K06820]
- PLXNB2 (122423515): plexin B [K06821]
- PLXNB1 (122424440): plexin B [K06821]
- PLXNB3 (122434499): plexin B [K06821]
- SLIT1 (122446079): slit 1 [K06838]
- SLIT2 (122422394): slit 2 [K06839]
- SEMA3F (122424711): semaphorin 3 [K06840]
- SEMA3G (122424746): semaphorin 3 [K06840]
- SEMA3B (122424816): semaphorin 3 [K06840]
- SEMA3D (122438239): semaphorin 3 [K06840]
- SEMA3A (122438243): semaphorin 3 [K06840]
- SEMA3E (122438246): semaphorin 3 [K06840]
- SEMA3C (122438251): semaphorin 3 [K06840]
- SEMA5B (122444639): semaphorin 5 [K06841]
- SEMA5A (122454529): semaphorin 5 [K06841]
- SEMA6C (122434503): semaphorin 6 [K06842]
- SEMA6A (122440065): semaphorin 6 [K06842]
- SEMA6B (122440252): semaphorin 6 [K06842]
- SEMA6D (122443641): semaphorin 6 [K06842]
- NTN1 (122445273): netrin 1 [K06843]
- NTN3 (122432980): netrin 3 [K06844]
- NTN4 (122423375): netrin 4 [K06845]
- PTPN11 (122422795): tyrosine-protein phosphatase non-receptor type 11 isoform X1 [K07293; EC 3.1.3.48]
- 122452471: tyrosine-protein phosphatase non-receptor type 11-like isoform X1 [K07293; EC 3.1.3.48]
- NCK1 (122445291): cytoplasmic protein NCK1 isoform X1 [K07365]
- ABLIM2 (122428133): actin-binding LIM protein [K07520]
- ABLIM3 (122439731): actin-binding LIM protein [K07520]
- ABLIM1 (122445898): actin-binding LIM protein [K07520]
- UNC5C (122422267): netrin receptor unc-5 [K07521]
- UNC5D (122432540): netrin receptor unc-5 [K07521]
- UNC5A (122440050): netrin receptor unc-5 [K07521]
- UNC5B (122446441): netrin receptor unc-5 [K07521]
- NTNG1 (122436610): netrin-G1 [K07522]
- LRRC4C (122450065): netrin-G1 ligand [K07523]
- RGS3 (122431885): regulator of G-protein signalling 3 [K07524]
- NGEF (122437270): neuronal guanine nucleotide exchange factor [K07525]
- SRGAP3 (122424357): SLIT-ROBO Rho GTPase activating protein [K07526]
- SRGAP1 (122427491): SLIT-ROBO Rho GTPase activating protein [K07526]
- SRGAP2 (122451915): SLIT-ROBO Rho GTPase activating protein [K07526]
- FES (122455325): tyrosine-protein kinase Fes\/Fps [K07527; EC 2.7.10.2]
- DPYSL2 (122431652): dihydropyrimidinase-related protein 2 [K07528]
- DPYSL5 (122441965): dihydropyrimidinase-related protein 5 [K07529]
- RHOD (122431199): Ras homolog gene family, member D [K07530]
- RND1 (122427627): Rho family GTPase 1 [K07531]
- ARHGEF12 (122450130): rho guanine nucleotide exchange factor 12 isoform X1 [K07532]
- KRAS (122423876): GTPase KRas isoform X1 [K07827]
- 122446047: GTPase KRas [K07827]
- NRAS (122435924): GTPase NRas [K07828]
- RRAS (122421012): ras-related protein R-Ras [K07829]
- RAC2 (122423661): ras-related C3 botulinum toxin substrate 2 [K07860]
- RAC3 (122438676): ras-related C3 botulinum toxin substrate 3 [K07861]
- CXCL12 (122446291): stromal cell-derived factor 1 isoform X1 [K10031]
- SHH (122438805): sonic hedgehog protein isoform X1 [K11988]
- MYL5 (122428171): LOW QUALITY PROTEIN: myosin light chain 5 [K12753]
- 122437006: myosin regulatory light chain 2, smooth muscle major isoform-like isoform X1 [K12755]
- MYL9 (122447927): myosin regulatory light polypeptide 9 [K12755]
- 122425824: myosin regulatory light polypeptide 9 isoform X1 [K12757]
- 122425826: myosin regulatory light chain 12B [K12757]
- 122436681: myosin regulatory light polypeptide 9-like [K12757]
- 122454534: myosin regulatory light polypeptide 9-like [K12757]
- 122454885: myosin regulatory light polypeptide 9-like [K12757]
- 122454899: myosin regulatory light polypeptide 9-like [K12757]
- BMPR1B (122422280): bone morphogenetic protein receptor type-1B isoform X1 [K13578; EC 2.7.11.30]
- LRRC4 (122438603): netrin-G2 ligand [K16351]
- NTNG2 (122442293): netrin-G2 [K16359]
- BMP7 (122448667): bone morphogenetic protein 7 [K16621]
- NFATC2 (122448615): nuclear factor of activated T-cells, cytoplasmic 2 isoform X1 [K17332]
- NFATC3 (122420851): nuclear factor of activated T-cells, cytoplasmic 3 isoform X1 [K17333]
- NFATC4 (122443145): nuclear factor of activated T-cells, cytoplasmic 4 [K17334]
- ROCK2 (122442064): rho-associated protein kinase 2 isoform X1 [K17388; EC 2.7.11.39]
- PRKCZ (122452072): protein kinase C zeta type isoform X1 [K18952; EC 2.7.11.13]
- NCK2 (122441792): cytoplasmic protein NCK2 [K19862]
- GDF7 (122442026): growth/differentiation factor 7 isoform X1 [K20013]
- BOC (122445548): brother of CDO isoform X1 [K20020]
- RGMA (122455261): repulsive guidance molecule A [K23096]
